D-alanine biosynthesis in Geopseudomonas guangdongensis

Class: Amino-acid biosynthesis. Proteins placed by automatic annotation (unreviewed entries).

Sub-pathway: D-alanine from L-alanine
Step 1 of 1: alanine racemase (EC 5.1.1.1). Genes: SAMN05216580_0925 (A0A1H2EZ39), SAMN05216580_1720 (A0A1H2GCY7)
  L-alanine = D-alanine [RHEA:20249]
